GDP-alpha-D-mannose biosynthesis in Nyctibius grandis

Class: Nucleotide-sugar biosynthesis. Proteins placed by automatic annotation (unreviewed entries).

Sub-pathway: alpha-D-mannose 1-phosphate from D-fructose 6-phosphate
Step 1 of 2: mannose-6-phosphate isomerase (EC 5.3.1.8). Genes: Mpi (NYCGRA_R05064, A0A7L2GVT7)
  D-mannose 6-phosphate = D-fructose 6-phosphate [RHEA:12356]
Step 2 of 2: phosphomannomutase (EC 5.4.2.8). Genes: Pmm1 (NYCGRA_R09289, A0A7L2FXT5), Pmm2 (NYCGRA_R01061, A0A7L2GLB1)
  alpha-D-mannose 1-phosphate = D-mannose 6-phosphate [RHEA:11140]
